Translation factors in Mycolicibacillus koreensis JCM 19956

Genome GCF_010731835.1 (Actinomycetota); 13 of 21 orthologous groups present.

- TufA, Translation elongation factor EF-Tu, a GTPase (COG0050): G6N11_RS11530 (WP_069392792.1, 396 aa)
- Pth, Peptidyl-tRNA hydrolase (COG0193; EC 3.1.1.29): G6N11_RS19830 (WP_069391415.1, 192 aa)
- PrfA, Protein chain release factor RF1 (COG0216): G6N11_RS00730 (WP_069392060.1, 357 aa)
- Efp, Translation elongation factor P (EF-P)/translation initiation factor 5A (eIF-5A) (COG0231): G6N11_RS05455 (WP_085302933.1, 187 aa)
- Tsf, Translation elongation factor EF-Ts (COG0264): G6N11_RS08505 (WP_069392683.1, 274 aa)
- InfC, Translation initiation factor IF-3 (COG0290): G6N11_RS04465 (WP_084228815.1, 212 aa)
- InfA, Translation initiation factor IF-1 (COG0361): G6N11_RS11215 (WP_005140011.1, 73 aa)
- FusA, Translation elongation factor EF-G, a GTPase (COG0480): G6N11_RS11535 (WP_069392793.1, 701 aa)
- InfB, Translation initiation factor IF-2, a GTPase (COG0532): G6N11_RS08225 (WP_275080204.1, 884 aa)
- PrfB, Protein chain release factor PrfB (COG1186): G6N11_RS09435 (WP_085303879.1, 371 aa)
- eRF1, Peptide chain release factor 1 (eRF1) (COG1503): G6N11_RS12145 (WP_069391775.1, 370 aa)
- SelB, Selenocysteine-specific translation elongation factor SelB (COG3276): G6N11_RS09530 (WP_234806722.1, 613 aa)
- PrfC, Peptide chain release factor RF-3 (COG4108): G6N11_RS11960 (WP_085301910.1, 546 aa)
Not found in this genome: SUI1 (COG0023), SUI2 (COG1093), GCD2 (COG1184), GCD7 (COG1601), TIF6 (COG1976), EFB1 (COG2092), TEF1 (COG5256), GCD11 (COG5257)
